Hivep3
Organism: Mus musculus (translated from human by orthology)
Identifier: A2A884
Protein name: Transcription factor HIVEP3

Regulation collected from pathway and interaction resources:
- Signalling regulators without a cited paper, each activates Hivep3: Bcl11b [Wang]
- Signalling regulators without a cited paper, each inhibits Hivep3: Defb3, Defb5, Defb8, Hnrnpul1 [Wang]
- E2f4 (Transcription factor E2F4) regulates transcription of Hivep3 [HTRIdb; PMID 17531812]
- Foxp3 (Forkhead box protein P3) regulates transcription of Hivep3 [HTRIdb; PMID 20554955]
- Nr1i2 (Nuclear receptor subfamily 1 group I member 2) induces transcription of Hivep3 [HTRI, HTRIdb, DoRothEA confidence D; PMID 19129222]
- Tal1 (T-cell acute lymphocytic leukemia protein 1 homolog) regulates transcription of Hivep3 [HOCOMOCO, PAZAR, ReMap, DoRothEA confidence B; PMID 21795385]
- Trim28 (Transcription intermediary factor 1-beta) regulates transcription of Hivep3 [PAZAR; PMID 17542650]
- Binding partners, no direction known: Fhl1 [Cui2007, HPRD, Lit-BM-17, Wang; PMID 14999091]; Traf1 [HPRD, SPIKE; PMID 11804591, 16713569]; Traf2 [HPRD, SPIKE; PMID 11804591, 16713569]